Organism: Flagellimonas flava. Proteins placed by automatic annotation (unreviewed entries).

Other members. Genes: SAMN04488116_2022 (A0A1M5LPI3)

Pathway: L-phenylalanine degradation (amino-acid degradation) in Flagellimonas flava.
